KBase model GCF_001507665.1: Reactions with no subsystem (part 1 of 2)
Organism: Deinococcus actinosclerus
199 reactions and 171 genes.

1. FACOAL160(ISO), EC 6.2.1.3
   ATP + CoA + fa6 -> PPi + AMP + fa6coa  (cytosol)
   Genes: AUC44_RS10210 and AUC44_RS10220 and AUC44_RS08065 and AUC44_RS11075

2. isohexadecanoyl-1-acylglycerol-3-phosphate O-acyltransferase, EC 2.3.1.51
   fa6coa + 1-isohexadecanoyl-sn-glycerol 3-phosphate -> CoA + H+ + 1,2-diisohexadecanoyl-sn-glycerol 3-phosphate  (cytosol)
   Genes: AUC44_RS03440

3. isohexadecanoyl-phosphatidate cytidylyltransferase, EC 2.7.7.41
   CTP + 1,2-diisohexadecanoyl-sn-glycerol 3-phosphate <-> PPi + H+ + CDP-1,2-diisohexadecanoylglycerol  (cytosol)
   Genes: AUC44_RS09575

4. isohexadecanoyl-Diacylglycerol kinase, EC 2.7.1.107
   ATP + 1,2-Diisohexadecanoyl-sn-glycerol <-> ADP + 1,2-diisohexadecanoyl-sn-glycerol 3-phosphate  (cytosol)
   Genes: AUC44_RS07365

5. isohexadecanoyl-glycerol-3-phosphate O-acyltransferase, EC 2.3.1.15
   Glycerol-3-phosphate + fa6coa -> CoA + 1-isohexadecanoyl-sn-glycerol 3-phosphate  (cytosol)
   Genes: AUC44_RS05960 and AUC44_RS11850

6. 14-methyl-pentadecanoyl-ACP:[acyl-carrier-protein] transferase, EC 2.3.1.0
   CoA + 2 H+ + 14-methyl-pentadecanoyl-ACP <-> fa6coa + ACP  (cytosol)
   Genes: AUC44_RS12410

7. [Acyl-carrier-protein] acetyltransferase
   CoA + Myristoyl-ACP <-> Myristoyl-CoA + ACP  (cytosol)
   Genes: AUC44_RS12410

8. myristoyl-glycerol-3-phosphate O-acyltransferase, EC 2.3.1.15
   Glycerol-3-phosphate + Myristoyl-CoA -> CoA + 1-tetradecanoyl-sn-glycerol 3-phosphate  (cytosol)
   Genes: AUC44_RS05960 and AUC44_RS11850

9. myristoyl-1-acylglycerol-3-phosphate O-acyltransferase, EC 2.3.1.51
   H+ + Myristoyl-CoA + 1-tetradecanoyl-sn-glycerol 3-phosphate -> CoA + 1,2-ditetradecanoyl-sn-glycerol 3-phosphate  (cytosol)
   Genes: AUC44_RS03440

10. stearyl-ACP:[acyl-carrier-protein] transferase, EC 2.3.1.3
   CoA + H+ + Octodecanoyl-ACP <-> strcoa + ACP  (cytosol)
   Genes: AUC44_RS12410

11. stearoyl-1-acylglycerol-3-phosphate O-acyltransferase, EC 2.3.1.51
   H+ + strcoa + 1-octadecanoyl-sn-glycerol 3-phosphate -> CoA + 1,2-dioctadecanoyl-sn-glycerol 3-phosphate  (cytosol)
   Genes: AUC44_RS03440

12. 13-methyl-tetra-decanoyl-ACP:[acyl-carrier-protein] transferase, EC 2.3.1.0
   CoA + 2 H+ + 13-methyl-tetra-decanoyl-ACP <-> fa3coa + ACP  (cytosol)
   Genes: AUC44_RS12410

13. isopentadecanoyl-glycerol-3-phosphate O-acyltransferase, EC 2.3.1.15
   Glycerol-3-phosphate + fa3coa -> CoA + 1-isopentadecanoyl-sn-glycerol 3-phosphate  (cytosol)
   Genes: AUC44_RS05960 and AUC44_RS11850

14. isopentadecanoyl-1-acylglycerol-3-phosphate O-acyltransferase, EC 2.3.1.51
   fa3coa + 1-isopentadecanoyl-sn-glycerol 3-phosphate -> CoA + H+ + 1,2-diisopentadecanoyl-sn-glycerol 3-phosphate  (cytosol)
   Genes: AUC44_RS03440

15. isopentadecanoyl-Diacylglycerol kinase, EC 2.7.1.107
   ATP + 1,2-Diisopentadecanoyl-sn-glycerol <-> ADP + 1,2-diisopentadecanoyl-sn-glycerol 3-phosphate  (cytosol)
   Genes: AUC44_RS07365

16. isopentadecanoyl-phosphatidate cytidylyltransferase, EC 2.7.7.41
   CTP + 1,2-diisopentadecanoyl-sn-glycerol 3-phosphate <-> PPi + H+ + CDP-1,2-diisopentadecanoylglycerol  (cytosol)
   Genes: AUC44_RS09575

17. 2-methylbutanoyl-CoA:[acyl-carrier-protein] transferase, EC 2.3.1.0
   2-Methylbutyryl-CoA + ACP <-> CoA + H+ + 2-methylbutyryl-ACP  (cytosol)
   Genes: AUC44_RS12410

18. 4-methyl-3-oxo-hexanoyl-ACP:malonyl-[acyl-carrier-protein] C-acyltransferase (decarboxylating), EC 2.3.1.0
   Malonyl-acyl-carrierprotein- + 2-methylbutyryl-ACP -> CO2 + ACP + 4-methyl-3-oxo-hexanoyl-ACP  (cytosol)
   Genes: AUC44_RS12430 and AUC44_RS12405

19. 2-methylpropionyl-CoA:[acyl-carrier-protein] transferase, EC 2.3.1.0
   Isobutyryl-CoA + ACP <-> CoA + H+ + isobutyryl-ACP  (cytosol)
   Genes: AUC44_RS12410

20. 2-methylpropionyl-ACP:malonyl-[acyl-carrier-protein] C-acyltransferase (decarboxylating), EC 2.3.1.0
   Malonyl-acyl-carrierprotein- + isobutyryl-ACP -> CO2 + ACP + 4-methyl-3-oxo-pentanoyl-ACP  (cytosol)
   Genes: AUC44_RS12430 and AUC44_RS12405

21. 14-methyl-hexa-decanoyl-ACP:[acyl-carrier-protein] transferase, EC 2.3.1.0
   CoA + 2 H+ + 14-methyl-hexa-decanoyl-ACP <-> fa12coa + ACP  (cytosol)
   Genes: AUC44_RS12410

22. anteisoheptadecanoyl-1-acylglycerol-3-phosphate O-acyltransferase, EC 2.3.1.51
   fa12coa + 1-anteisoheptadecanoyl-sn-glycerol 3-phosphate -> CoA + H+ + 1,2-dianteisoheptadecanoyl-sn-glycerol 3-phosphate  (cytosol)
   Genes: AUC44_RS03440

23. anteisoheptadecanoyl-Diacylglycerol kinase, EC 2.7.1.107
   ATP + 1,2-Dianteisoheptadecanoyl-sn-glycerol <-> ADP + 1,2-dianteisoheptadecanoyl-sn-glycerol 3-phosphate  (cytosol)
   Genes: AUC44_RS07365

24. anteisoheptadecanoyl-phosphatidate cytidylyltransferase, EC 2.7.7.41
   CTP + 1,2-dianteisoheptadecanoyl-sn-glycerol 3-phosphate <-> PPi + H+ + CDP-1,2-dianteisoheptadecanoylglycerol  (cytosol)
   Genes: AUC44_RS09575

25. anteisoheptadecanoyl-CDPdiacylglycerol-serine O-phosphatidyltransferase, EC 2.7.8.8
   L-Serine + CDP-1,2-dianteisoheptadecanoylglycerol -> CMP + 2 H+ + Dianteisoheptadecanoylphosphatidylserine  (cytosol)

26. anteisoheptadecanoyl-phosphatidylserine decarboxylase, EC 4.1.1.65
   2 H+ + Dianteisoheptadecanoylphosphatidylserine -> CO2 + Dianteisoheptadecanoylphosphatidylethanolamine  (cytosol)

27. GramNegativeBiomass auto biomass
   35.5403 H2O + 40.1102 ATP + 0.00309647 NAD + 0.00309647 NADP + 0.00309647 CoA + 0.00309647 FAD + 0.00309647 Pyridoxal phosphate + 0.00309647 S-Adenosyl-L-methionine + 0.219088 L-Glutamate + 0.00309647 Heme + 0.00309647 Mn2+ + 0.50987 Glycine + 0.00309647 Zn2+ + 0.427934 L-Alanine + 0.135407 GTP + 0.285438 L-Lysine + 0.200831 L-Aspartate + 0.00309647 GSH + 0.00309647 Sulfate + 0.246697 L-Arginine + 0.0841036 CTP + 0.219088 L-Glutamine + 0.179456 L-Serine + 0.00309647 TPP + 0.00309647 Cu2+ + 0.127801 L-Methionine + 0.0908319 UTP + 0.00309647 Ca2+ + 0.0472019 L-Tryptophan + 0.154519 L-Phenylalanine + 0.120677 L-Tyrosine + 0.0761465 L-Cysteine + 0.00309647 Tetrahydrofolate + 0.00309647 Cl- + 0.375389 L-Leucine + 0.00941815 dATP + 0.00309647 Putrescine + 0.0792636 L-Histidine + 0.184355 L-Proline + 0.200831 L-Asparagine + 0.00309647 Co2+ + 0.352233 L-Valine + 0.211073 L-Threonine + 0.00309647 Calomide + 0.00309647 10-Formyltetrahydrofolate + 0.00309647 K+ + 0.00309647 Riboflavin + 0.0226164 dGTP + 0.00309647 Mg + 0.00309647 Spermidine + 0.241799 L-Isoleucine + 0.00309647 5-Methyltetrahydrofolate + 0.0226164 dCTP + 0.00941815 TTP + 0.00309647 Siroheme + 0.0250106 Bactoprenyl diphosphate + 0.00309647 Fe2+ + 0.00309647 fe3 + 0.00309647 ACP + 0.00309647 2-Demethylmenaquinone 8 + 0.0250106 core oligosaccharide lipid A + 0.00309647 Menaquinone 8 + 0.010648 phosphatidylethanolamine dioctadecanoyl + 0.010648 Phosphatidylglycerol dioctadecanoyl + 0.00309647 Ubiquinone-8 + 0.0250106 Peptidoglycan polymer (n subunits) + 0.010648 Diisoheptadecanoylphosphatidylethanolamine + 0.010648 Dianteisoheptadecanoylphosphatidylethanolamine + 0.010648 Diisoheptadecanoylphosphatidylglycerol + 0.010648 Dianteisoheptadecanoylphosphatidylglycerol + 0.010648 Stearoylcardiolipin (B. subtilis) + 0.010648 Isoheptadecanoylcardiolipin (B. subtilis) + 0.010648 Anteisoheptadecanoylcardiolipin (B. subtilis) + Protein biosynthesis + DNA replication + RNA transcription -> 40 ADP + 39.9969 Phosphate + 0.484587 PPi + 40 H+ + 0.00309647 Dimethylbenzimidazole + 0.00309647 Cobinamide + Biomass + 0.00309647 apo-ACP + 0.0250106 Peptidoglycan polymer (n-1 subunits)  (cytosol)

28. Peptidoglycan subunit synthesis
   Undecaprenyl-diphospho-N-acetylmuramoyl--N-acetylglucosamine-L-ala-D-glu-meso-2-6-diaminopimeloyl-D-ala-D-ala + Peptidoglycan polymer (n-1 subunits) <-> Bactoprenyl diphosphate + Peptidoglycan polymer (n subunits)  (cytosol)
   Genes: AUC44_RS05295 and AUC44_RS05290 and AUC44_RS14785

29. anteisoheptadecanoyl-CDPdiacylglycerol:sn-glycerol-3-phosphate 3-phosphatidyltransferase, EC 2.7.8.5
   Glycerol-3-phosphate + CDP-1,2-dianteisoheptadecanoylglycerol -> CMP + Dianteisoheptadecanoylphosphatidylglycerophosphate  (cytosol)

30. anteisoheptadecanoyl-Phosphatidylglycerophosphate phosphohydrolase, EC 3.1.3.27
   H2O + Dianteisoheptadecanoylphosphatidylglycerophosphate -> Phosphate + H+ + Dianteisoheptadecanoylphosphatidylglycerol  (cytosol)

31. anteisoheptadecanoyl-cardiolipin synthase
   2 Dianteisoheptadecanoylphosphatidylglycerol -> Glycerol + Anteisoheptadecanoylcardiolipin (B. subtilis)  (cytosol)

32. anteisoheptadecanoyl-glycerol-3-phosphate O-acyltransferase, EC 2.3.1.15
   Glycerol-3-phosphate + fa12coa -> CoA + 1-anteisoheptadecanoyl-sn-glycerol 3-phosphate  (cytosol)
   Genes: AUC44_RS05960 and AUC44_RS11850

33. 12-methyl-tetra-decanoyl-ACP:[acyl-carrier-protein] transferase, EC 2.3.1.0
   CoA + 2 H+ + 12-methyl-tetra-decanoyl-ACP <-> fa4coa + ACP  (cytosol)
   Genes: AUC44_RS12410

34. anteisopentadecanoyl-glycerol-3-phosphate O-acyltransferase, EC 2.3.1.15
   Glycerol-3-phosphate + fa4coa -> CoA + 1-anteisopentadecanoyl-sn-glycerol 3-phosphate  (cytosol)
   Genes: AUC44_RS05960 and AUC44_RS11850

35. anteisopentadecanoyl-1-acylglycerol-3-phosphate O-acyltransferase, EC 2.3.1.51
   fa4coa + 1-anteisopentadecanoyl-sn-glycerol 3-phosphate -> CoA + H+ + 1,2-dianteisopentadecanoyl-sn-glycerol 3-phosphate  (cytosol)
   Genes: AUC44_RS03440

36. anteisopentadecanoyl-phosphatidate cytidylyltransferase, EC 2.7.7.41
   CTP + 1,2-dianteisopentadecanoyl-sn-glycerol 3-phosphate <-> PPi + H+ + CDP-1,2-dianteisopentadecanoylglycerol  (cytosol)
   Genes: AUC44_RS09575

37. anteisopentadecanoyl-Diacylglycerol kinase, EC 2.7.1.107
   ATP + 1,2-Dianteisopentadecanoyl-sn-glycerol <-> ADP + 1,2-dianteisopentadecanoyl-sn-glycerol 3-phosphate  (cytosol)
   Genes: AUC44_RS07365

38. 12-methyl-tridecanoyl-ACP:[acyl-carrier-protein] transferase, EC 2.3.1.0
   CoA + 2 H+ + 12-methyl-tridecanoyl-ACP <-> fa1coa + ACP  (cytosol)
   Genes: AUC44_RS12410

39. isotetradecanoyl-1-acylglycerol-3-phosphate O-acyltransferase, EC 2.3.1.51
   fa1coa + 1-isotetradecanoyl-sn-glycerol 3-phosphate -> CoA + H+ + 1,2-diisotetradecanoyl-sn-glycerol 3-phosphate  (cytosol)
   Genes: AUC44_RS03440

40. isotetradecanoyl-phosphatidate cytidylyltransferase, EC 2.7.7.41
   CTP + 1,2-diisotetradecanoyl-sn-glycerol 3-phosphate <-> PPi + H+ + CDP-1,2-diisotetradecanoylglycerol  (cytosol)
   Genes: AUC44_RS09575

41. isotetradecanoyl-Diacylglycerol kinase, EC 2.7.1.107
   ATP + 1,2-Diisotetradecanoyl-sn-glycerol <-> ADP + 1,2-diisotetradecanoyl-sn-glycerol 3-phosphate  (cytosol)
   Genes: AUC44_RS07365

42. isotetradecanoyl-glycerol-3-phosphate O-acyltransferase, EC 2.3.1.15
   Glycerol-3-phosphate + fa1coa -> CoA + 1-isotetradecanoyl-sn-glycerol 3-phosphate  (cytosol)
   Genes: AUC44_RS05960 and AUC44_RS11850

43. 15-methyl-hexa-decanoyl-ACP:[acyl-carrier-protein] transferase, EC 2.3.1.0
   CoA + 2 H+ + 15-methyl-hexa-decanoyl-ACP <-> fa11coa + ACP  (cytosol)
   Genes: AUC44_RS12410

44. isoheptadecanoyl-glycerol-3-phosphate O-acyltransferase, EC 2.3.1.15
   Glycerol-3-phosphate + fa11coa -> CoA + 1-isoheptadecanoyl-sn-glycerol 3-phosphate  (cytosol)
   Genes: AUC44_RS05960 and AUC44_RS11850

45. isoheptadecanoyl-1-acylglycerol-3-phosphate O-acyltransferase, EC 2.3.1.51
   fa11coa + 1-isoheptadecanoyl-sn-glycerol 3-phosphate -> CoA + H+ + 1,2-diisoheptadecanoyl-sn-glycerol 3-phosphate  (cytosol)
   Genes: AUC44_RS03440

46. isoheptadecanoyl-Diacylglycerol kinase, EC 2.7.1.107
   ATP + 1,2-Diisoheptadecanoyl-sn-glycerol <-> ADP + 1,2-diisoheptadecanoyl-sn-glycerol 3-phosphate  (cytosol)
   Genes: AUC44_RS07365

47. isoheptadecanoyl-phosphatidate cytidylyltransferase, EC 2.7.7.41
   CTP + 1,2-diisoheptadecanoyl-sn-glycerol 3-phosphate <-> PPi + H+ + CDP-1,2-diisoheptadecanoylglycerol  (cytosol)
   Genes: AUC44_RS09575

48. isoheptadecanoyl-CDPdiacylglycerol:sn-glycerol-3-phosphate 3-phosphatidyltransferase, EC 2.7.8.5
   Glycerol-3-phosphate + CDP-1,2-diisoheptadecanoylglycerol -> CMP + Diisoheptadecanoylphosphatidylglycerophosphate  (cytosol)

49. isoheptadecanoyl-Phosphatidylglycerophosphate phosphohydrolase, EC 3.1.3.27
   H2O + Diisoheptadecanoylphosphatidylglycerophosphate -> Phosphate + H+ + Diisoheptadecanoylphosphatidylglycerol  (cytosol)

50. isoheptadecanoyl-cardiolipin synthase
   2 Diisoheptadecanoylphosphatidylglycerol -> Glycerol + Isoheptadecanoylcardiolipin (B. subtilis)  (cytosol)

51. isoheptadecanoyl-CDPdiacylglycerol-serine O-phosphatidyltransferase, EC 2.7.8.8
   L-Serine + CDP-1,2-diisoheptadecanoylglycerol -> CMP + 2 H+ + Diisoheptadecanoylphosphatidylserine  (cytosol)

52. isoheptadecanoyl-phosphatidylserine decarboxylase, EC 4.1.1.65
   2 H+ + Diisoheptadecanoylphosphatidylserine -> CO2 + Diisoheptadecanoylphosphatidylethanolamine  (cytosol)

53. 3-methylbutanoyl-CoA:[acyl-carrier-protein] transferase, EC 2.3.1.0
   Isovaleryl-CoA + ACP <-> CoA + H+ + isovaleryl-ACP  (cytosol)
   Genes: AUC44_RS12410

54. 3-methylbutanoyl-ACP:malonyl-[acyl-carrier-protein] C-acyltransferase (decarboxylating), EC 2.3.1.0
   Malonyl-acyl-carrierprotein- + isovaleryl-ACP -> CO2 + ACP + 5-methyl-3-oxo-hexanoyl-ACP  (cytosol)
   Genes: AUC44_RS12430 and AUC44_RS12405

55. 5-methyl-3-oxo-hexanoyl-ACP:NADP+ oxidoreductase, EC 1.1.1.0
   NADPH + H+ + 5-methyl-3-oxo-hexanoyl-ACP <-> NADP + 5-methyl-3-hydroxy-hexanoyl-ACP  (cytosol)
   Genes: AUC44_RS11990 and AUC44_RS03475 and AUC44_RS14720 and AUC44_RS00455 and AUC44_RS03640 and AUC44_RS04765 and AUC44_RS12420 and AUC44_RS03390 and AUC44_RS14420 and AUC44_RS04340

56. 5-methyl-3-hydroxy-hexanoyl-ACP hydro-lyase, EC 4.2.1.0
   5-methyl-3-hydroxy-hexanoyl-ACP -> H2O + 5-methyl-trans-hex-2-enoyl-ACP  (cytosol)

57. 5-methyl-trans-hex-2-enoyl-ACP:NAD+ oxidoreductase (A-specific), EC 1.3.1.0
   NADH + H+ + 5-methyl-trans-hex-2-enoyl-ACP -> NAD + 5-methyl-hexanoyl-ACP  (cytosol)
   Genes: AUC44_RS01070

58. 5-methyl-hexanoyl-ACP:malonyl-[acyl-carrier-protein] C-acyltransferase (decarboxylating), EC 2.3.1.0
   Malonyl-acyl-carrierprotein- + 5-methyl-hexanoyl-ACP -> CO2 + ACP + 7-methyl-3-oxo-octanoyl-ACP  (cytosol)
   Genes: AUC44_RS12430 and AUC44_RS12405

59. 7-methyl-3-oxo-octanoyl-ACP:NADP+ oxidoreductase, EC 1.1.1.0
   NADPH + H+ + 7-methyl-3-oxo-octanoyl-ACP <-> NADP + 7-methyl-3-hydroxy-octanoyl-ACP  (cytosol)
   Genes: AUC44_RS11990 and AUC44_RS14720 and AUC44_RS03475 and AUC44_RS04765 and AUC44_RS03640 and AUC44_RS00455 and AUC44_RS12420 and AUC44_RS03390 and AUC44_RS14420 and AUC44_RS04340

60. 7-methyl-3-hydroxy-octanoyl-ACP hydro-lyase, EC 4.2.1.0
   7-methyl-3-hydroxy-octanoyl-ACP -> H2O + 7-methyl-trans-oct-2-enoyl-ACP  (cytosol)

61. 7-methyl-trans-oct-2-enoyl-ACP:NAD+ oxidoreductase (A-specific), EC 1.3.1.0
   NADH + H+ + 7-methyl-trans-oct-2-enoyl-ACP -> NAD + 7-methyl-octanoyl-ACP  (cytosol)
   Genes: AUC44_RS01070

62. 7-methyl-octanoyl-ACP:malonyl-[acyl-carrier-protein] C-acyltransferase (decarboxylating), EC 2.3.1.0
   Malonyl-acyl-carrierprotein- + 7-methyl-octanoyl-ACP -> CO2 + ACP + 9-methyl-3-oxo-decanoyl-ACP  (cytosol)
   Genes: AUC44_RS12430 and AUC44_RS12405

63. 9-methyl-3-oxo-decanoyl-ACP:NADP+ oxidoreductase, EC 1.1.1.0
   NADPH + H+ + 9-methyl-3-oxo-decanoyl-ACP <-> NADP + 9-methyl-3-hydroxy-decanoyl-ACP  (cytosol)
   Genes: AUC44_RS11990 and AUC44_RS03475 and AUC44_RS14720 and AUC44_RS00455 and AUC44_RS04765 and AUC44_RS12420 and AUC44_RS14420 and AUC44_RS03390 and AUC44_RS03640 and AUC44_RS04340

64. 9-methyl-3-hydroxy-decanoyl-ACP hydro-lyase, EC 4.2.1.0
   9-methyl-3-hydroxy-decanoyl-ACP -> H2O + 9-methyl-trans-dec-2-enoyl-ACP  (cytosol)

65. 9-methyl-trans-dec-2-enoyl-ACP:NAD+ oxidoreductase (A-specific), EC 1.3.1.0
   NADH + H+ + 9-methyl-trans-dec-2-enoyl-ACP -> NAD + 9-methyl-decanoyl-ACP  (cytosol)
   Genes: AUC44_RS01070

66. 9-methyl-decanoyl-ACP:malonyl-[acyl-carrier-protein] C-acyltransferase (decarboxylating), EC 2.3.1.0
   Malonyl-acyl-carrierprotein- + 9-methyl-decanoyl-ACP -> CO2 + ACP + 11-methyl-3-oxo-dodecanoyl-ACP  (cytosol)
   Genes: AUC44_RS12430 and AUC44_RS12405

67. 11-methyl-3-oxo-dodecanoyl-ACP:NADP+ oxidoreductase, EC 1.1.1.0
   NADPH + H+ + 11-methyl-3-oxo-dodecanoyl-ACP <-> NADP + 11-methyl-3-hydroxy-dodecanoyl-ACP  (cytosol)
   Genes: AUC44_RS11990 and AUC44_RS03475 and AUC44_RS14720 and AUC44_RS00455 and AUC44_RS04765 and AUC44_RS12420 and AUC44_RS14420 and AUC44_RS03390 and AUC44_RS03640 and AUC44_RS04340

68. 11-methyl-3-hydroxy-dodecanoyl-ACP hydro-lyase, EC 4.2.1.0
   11-methyl-3-hydroxy-dodecanoyl-ACP -> H2O + 11-methyl-trans-dodec-2-enoyl-ACP  (cytosol)

69. 11-methyl-trans-dodec-2-enoyl-ACP:NAD+ oxidoreductase (A-specific), EC 1.3.1.0
   NADH + H+ + 11-methyl-trans-dodec-2-enoyl-ACP -> NAD + 11-methyl-dodecanoyl-ACP  (cytosol)
   Genes: AUC44_RS01070

70. 11-methyl-dodecanoyl-ACP:malonyl-[acyl-carrier-protein] C-acyltransferase (decarboxylating), EC 2.3.1.0
   Malonyl-acyl-carrierprotein- + 11-methyl-dodecanoyl-ACP -> CO2 + ACP + 13-methyl-3-oxo-tetra-decanoyl-ACP  (cytosol)
   Genes: AUC44_RS12430 and AUC44_RS12405

71. 13-methyl-3-oxo-tetra-decanoyl-ACP:NADP+ oxidoreductase, EC 1.1.1.0
   NADPH + H+ + 13-methyl-3-oxo-tetra-decanoyl-ACP <-> NADP + 13-methyl-3-hydroxy-tetra-decanoyl-ACP  (cytosol)
   Genes: AUC44_RS11990 and AUC44_RS14720 and AUC44_RS03475 and AUC44_RS04765 and AUC44_RS03640 and AUC44_RS00455 and AUC44_RS12420 and AUC44_RS03390 and AUC44_RS14420 and AUC44_RS04340

72. 13-methyl-3-hydroxy-tetra-decanoyl-ACP hydro-lyase, EC 4.2.1.0
   13-methyl-3-hydroxy-tetra-decanoyl-ACP -> H2O + 13-methyl-trans-tetra-dec-2-enoyl-ACP  (cytosol)

73. 13-methyl-trans-tetra-dec-2-enoyl-ACP:NAD+ oxidoreductase (A-specific), EC 1.3.1.0
   NADH + H+ + 13-methyl-trans-tetra-dec-2-enoyl-ACP -> NAD + 13-methyl-tetra-decanoyl-ACP  (cytosol)
   Genes: AUC44_RS01070

74. 13-methyl-tetra-decanoyl-ACP:malonyl-[acyl-carrier-protein] C-acyltransferase (decarboxylating), EC 2.3.1.0
   Malonyl-acyl-carrierprotein- + 13-methyl-tetra-decanoyl-ACP -> CO2 + ACP + 15-methyl-3-oxo-hexa-decanoyl-ACP  (cytosol)
   Genes: AUC44_RS12430 and AUC44_RS12405

75. 15-methyl-3-oxo-hexa-decanoyl-ACP:NADP+ oxidoreductase, EC 1.1.1.0
   NADPH + H+ + 15-methyl-3-oxo-hexa-decanoyl-ACP <-> NADP + 15-methyl-3-hydroxy-hexa-decanoyl-ACP  (cytosol)
   Genes: AUC44_RS11990 and AUC44_RS14720 and AUC44_RS03475 and AUC44_RS04765 and AUC44_RS03640 and AUC44_RS00455 and AUC44_RS12420 and AUC44_RS03390 and AUC44_RS14420 and AUC44_RS04340

76. 15-methyl-3-hydroxy-hexa-decanoyl-ACP hydro-lyase, EC 4.2.1.0
   15-methyl-3-hydroxy-hexa-decanoyl-ACP -> H2O + 15-methyl-trans-hexa-dec-2-enoyl-ACP  (cytosol)

77. 15-methyl-trans-hexa-dec-2-enoyl-ACP:NAD+ oxidoreductase (A-specific), EC 1.3.1.0
   NADH + H+ + 15-methyl-trans-hexa-dec-2-enoyl-ACP -> NAD + 15-methyl-hexa-decanoyl-ACP  (cytosol)
   Genes: AUC44_RS01070

78. 4-methyl-3-oxo-pentanoyl-ACP:NADP+ oxidoreductase, EC 1.1.1.0
   NADPH + H+ + 4-methyl-3-oxo-pentanoyl-ACP <-> NADP + 4-methyl-3-hydroxy-pentanoyl-ACP  (cytosol)
   Genes: AUC44_RS11990 and AUC44_RS03475 and AUC44_RS14720 and AUC44_RS00455 and AUC44_RS04765 and AUC44_RS12420 and AUC44_RS14420 and AUC44_RS03390 and AUC44_RS03640 and AUC44_RS04340

79. 4-methyl-3-oxo-hexanoyl-ACP:NADP+ oxidoreductase, EC 1.1.1.0
   NADPH + H+ + 4-methyl-3-oxo-hexanoyl-ACP <-> NADP + 4-methyl-3-hydroxy-hexanoyl-ACP  (cytosol)
   Genes: AUC44_RS11990 and AUC44_RS14720 and AUC44_RS03475 and AUC44_RS04765 and AUC44_RS00455 and AUC44_RS03640 and AUC44_RS12420 and AUC44_RS03390 and AUC44_RS14420 and AUC44_RS04340

80. 4-methyl-3-hydroxy-hexanoyl-ACP hydro-lyase, EC 4.2.1.0
   4-methyl-3-hydroxy-hexanoyl-ACP -> H2O + 4-methyl-trans-hex-2-enoyl-ACP  (cytosol)

81. 4-methyl-trans-hex-2-enoyl-ACP:NAD+ oxidoreductase (A-specific), EC 1.3.1.0
   NADH + H+ + 4-methyl-trans-hex-2-enoyl-ACP -> NAD + 4-methyl-hexanoyl-ACP  (cytosol)
   Genes: AUC44_RS01070

82. 4-methyl-hexanoyl-ACP:malonyl-[acyl-carrier-protein] C-acyltransferase (decarboxylating), EC 2.3.1.0
   Malonyl-acyl-carrierprotein- + 4-methyl-hexanoyl-ACP -> CO2 + ACP + 6-methyl-3-oxo-octanoyl-ACP  (cytosol)
   Genes: AUC44_RS12430 and AUC44_RS12405

83. 6-methyl-3-oxo-octanoyl-ACP:NADP+ oxidoreductase, EC 1.1.1.0
   NADPH + H+ + 6-methyl-3-oxo-octanoyl-ACP <-> NADP + 6-methyl-3-hydroxy-octanoyl-ACP  (cytosol)
   Genes: AUC44_RS11990 and AUC44_RS14720 and AUC44_RS03475 and AUC44_RS04765 and AUC44_RS00455 and AUC44_RS03640 and AUC44_RS12420 and AUC44_RS03390 and AUC44_RS14420 and AUC44_RS04340

84. 6-methyl-3-hydroxy-octanoyl-ACP hydro-lyase, EC 4.2.1.0
   6-methyl-3-hydroxy-octanoyl-ACP -> H2O + 6-methyl-trans-oct-2-enoyl-ACP  (cytosol)

85. 6-methyl-trans-oct-2-enoyl-ACP:NAD+ oxidoreductase (A-specific), EC 1.3.1.0
   NADH + H+ + 6-methyl-trans-oct-2-enoyl-ACP -> NAD + 6-methyl-octanoyl-ACP  (cytosol)
   Genes: AUC44_RS01070

86. 6-methyl-octanoyl-ACP:malonyl-[acyl-carrier-protein] C-acyltransferase (decarboxylating), EC 2.3.1.0
   Malonyl-acyl-carrierprotein- + 6-methyl-octanoyl-ACP -> CO2 + ACP + 8-methyl-3-oxo-decanoyl-ACP  (cytosol)
   Genes: AUC44_RS12430 and AUC44_RS12405

87. 8-methyl-3-oxo-decanoyl-ACP:NADP+ oxidoreductase, EC 1.1.1.0
   NADPH + H+ + 8-methyl-3-oxo-decanoyl-ACP <-> NADP + 8-methyl-3-hydroxy-decanoyl-ACP  (cytosol)
   Genes: AUC44_RS11990 and AUC44_RS14720 and AUC44_RS03475 and AUC44_RS00455 and AUC44_RS04765 and AUC44_RS12420 and AUC44_RS14420 and AUC44_RS03390 and AUC44_RS03640 and AUC44_RS04340

88. 8-methyl-3-hydroxy-decanoyl-ACP hydro-lyase, EC 4.2.1.0
   8-methyl-3-hydroxy-decanoyl-ACP -> H2O + 8-methyl-trans-dec-2-enoyl-ACP  (cytosol)

89. 8-methyl-trans-dec-2-enoyl-ACP:NAD+ oxidoreductase (A-specific), EC 1.3.1.0
   NADH + H+ + 8-methyl-trans-dec-2-enoyl-ACP -> NAD + 8-methyl-decanoyl-ACP  (cytosol)
   Genes: AUC44_RS01070

90. 8-methyl-decanoyl-ACP:malonyl-[acyl-carrier-protein] C-acyltransferase (decarboxylating), EC 2.3.1.0
   Malonyl-acyl-carrierprotein- + 8-methyl-decanoyl-ACP -> CO2 + ACP + 10-methyl-3-oxo-dodecanoyl-ACP  (cytosol)
   Genes: AUC44_RS12430 and AUC44_RS12405

91. 10-methyl-3-oxo-dodecanoyl-ACP:NADP+ oxidoreductase, EC 1.1.1.0
   NADPH + H+ + 10-methyl-3-oxo-dodecanoyl-ACP <-> NADP + 10-methyl-3-hydroxy-dodecanoyl-ACP  (cytosol)
   Genes: AUC44_RS11990 and AUC44_RS14720 and AUC44_RS03475 and AUC44_RS04765 and AUC44_RS03640 and AUC44_RS00455 and AUC44_RS12420 and AUC44_RS03390 and AUC44_RS14420 and AUC44_RS04340

92. 10-methyl-3-hydroxy-dodecanoyl-ACP hydro-lyase, EC 4.2.1.0
   10-methyl-3-hydroxy-dodecanoyl-ACP -> H2O + 10-methyl-trans-dodec-2-enoyl-ACP  (cytosol)

93. 10-methyl-trans-dodec-2-enoyl-ACP:NAD+ oxidoreductase (A-specific), EC 1.3.1.0
   NADH + H+ + 10-methyl-trans-dodec-2-enoyl-ACP -> NAD + 10-methyl-dodecanoyl-ACP  (cytosol)
   Genes: AUC44_RS01070

94. 10-methyl-dodecanoyl-ACP:malonyl-[acyl-carrier-protein] C-acyltransferase (decarboxylating), EC 2.3.1.0
   Malonyl-acyl-carrierprotein- + 10-methyl-dodecanoyl-ACP -> CO2 + ACP + 12-methyl-3-oxo-tetra-decanoyl-ACP  (cytosol)
   Genes: AUC44_RS12430 and AUC44_RS12405

95. 12-methyl-3-oxo-tetra-decanoyl-ACP:NADP+ oxidoreductase, EC 1.1.1.0
   NADPH + H+ + 12-methyl-3-oxo-tetra-decanoyl-ACP <-> NADP + 12-methyl-3-hydroxy-tetra-decanoyl-ACP  (cytosol)
   Genes: AUC44_RS11990 and AUC44_RS14720 and AUC44_RS03475 and AUC44_RS04765 and AUC44_RS00455 and AUC44_RS03640 and AUC44_RS12420 and AUC44_RS03390 and AUC44_RS14420 and AUC44_RS04340